CTP biosynthesis via de novo pathway in Leptospira johnsonii

Class: Pyrimidine metabolism. Proteins placed by automatic annotation (unreviewed entries).

Sub-pathway: UDP from UMP (UMPK route)
Step 1 of 1: UMP kinase (EC 2.7.4.22). Genes: pyrH (LPTSP1_17040, A0A2P2D250)
  UMP + ATP = UDP + ADP [RHEA:24400]

Sub-pathway: CTP from UDP
Step 2 of 2: CTP synthase (glutamine hydrolyzing) (EC 6.3.4.2). Genes: pyrG (LPTSP1_06230, A0A2P2CZ04)
  UTP + L-glutamine + ATP + H2O = CTP + L-glutamate + ADP + phosphate + 2 H(+) [RHEA:26426]
  L-glutamine + H2O = L-glutamate + NH4(+) [RHEA:15889]
  UTP + NH4(+) + ATP = CTP + ADP + phosphate + 2 H(+) [RHEA:16597]
